Phytoene biosynthesis in Corynebacterium uterequi

Class: Carotenoid biosynthesis. Proteins placed by automatic annotation (unreviewed entries).

Other members. Genes: crtB (CUTER_00090, A0A0G3HBH3)
